Malonyl-CoA biosynthesis in Vibrio alginolyticus NBRC 15630 = ATCC 17749

Class: Lipid metabolism. Proteins placed by automatic annotation (unreviewed entries).

Sub-pathway: malonyl-CoA from acetyl-CoA
Step 1 of 1: biotin carboxylase (EC 6.3.4.14). Genes: N646_1968 (A0A2I3CC78)
  N(6)-biotinyl-L-lysyl-[protein] + hydrogencarbonate + ATP = N(6)-carboxybiotinyl-L-lysyl-[protein] + ADP + phosphate + H(+) [RHEA:13501]
Step 1 of 1: acetyl-CoA carboxytransferase (EC 2.1.3.15). Genes: accD (N646_1292, A0A2I3C801), accA (N646_1411, A0A2I3C8J3), accD (N646_4704, A0A2I3CSV2)
  N(6)-carboxybiotinyl-L-lysyl-[protein] + acetyl-CoA = N(6)-biotinyl-L-lysyl-[protein] + malonyl-CoA [RHEA:54728]
